4-aminobutanoate degradation in Neogale vison

Class: Amino-acid degradation. Proteins placed by automatic annotation (unreviewed entries).

Member: succinate-semialdehyde dehydrogenase (NAD(+)) (EC 1.2.1.24); succinate-semialdehyde dehydrogenase [NAD(P)(+)] (EC 1.2.1.16). Genes: ALDH5A1 (A0A8C7ANA7)
  succinate semialdehyde + NAD(+) + H2O = succinate + NADH + 2 H(+) [RHEA:13217]
